Heparan sulfate biosynthesis in Microcebus murinus

Class: Glycan metabolism. Proteins placed by automatic annotation (unreviewed entries).

Member: [heparan sulfate]-glucosamine N-sulfotransferase (EC 2.8.2.8). Genes: NDST1 (A0A8B7I8B4)
  alpha-D-glucosaminyl-[heparan sulfate](n) + 3'-phosphoadenylyl sulfate = N-sulfo-alpha-D-glucosaminyl-[heparan sulfate](n) + adenosine 3',5'-bisphosphate + 2 H(+) [RHEA:21980]
Member: protein xylosyltransferase (EC 2.4.2.26). Genes: XYLT1 (A0A8B7WQH7), XYLT2 (A0A8C5V0F2)
  L-seryl-[protein] + UDP-alpha-D-xylose = 3-O-(beta-D-xylosyl)-L-seryl-[protein] + UDP + H(+) [RHEA:50192]
Other members. Genes: NDST2 (A0A8B7G0V1), NDST3 (A0A8C5US73), LOC105879475 (A0A8C5XG10)
